superpathway of phylloquinol biosynthesis

Organism: Salvia miltiorrhiza Bunge
Source: RedsageCyc enzyme list, placed on PMN pathways by enzyme name (computationally predicted pathway/genome database)

Identifier: PWY-5863
Synonyms: superpathway of phylloquinone biosynthesis
Pathway class: Phylloquinol Biosynthesis
Sub-pathways: geranylgeranyl diphosphate biosynthesis; phytyl diphosphate biosynthesis; 2-carboxy-1,4-naphthoquinol biosynthesis; phylloquinol biosynthesis
Linked pathways: (2E,6E)-farnesyl diphosphate -> trans, trans-farnesyl diphosphate biosynthesis; chorismate -> chorismate biosynthesis I

Summary (from the reference record of this pathway):
General Background: Phylloquinone (vitamin K1, 2-methyl-3-phytyl-1,4-naphthoquinone) acts as the electron transfer cofactor A1 of photosystem I (PS I) in higher plants and cyanobacteria. In non-photosynthetic microbes the very similar compound a menaquinone plays an essential role in several anaerobic electron transport systems [PMID 8626063]. The chemical structure of menaquinone (vitamin K2) exhibits a partly unsaturated side chain consisting most often 7 prenyl units, whereas phylloquinone consists of a mostly saturated phytyl side chain of 4 units [PMID 15686525]. The biosynthesis of phylloquinone was studied in detail in the cyanobacterium Synechocystis sp. PCC 6803 and the genes encoding enzymes of this pathway were identified by comparison with genes encoding enzymes of the menaquinone biosynthetic pathway in Escherichia coli (see menaquinol-8 biosynthesis) [PMID 8626063]. With the isolation and functional confirmation of the homolog genes in Synechocystis encoding for MONOMER-13822, MONOMER-13896 [PMID 10722690], demethylphylloquinol methyltransferase [PMID 11772039], MONOMER-13897 and O-succinylbenzoate synthase, most of the enzymatic steps of the phylloquinone bisoynthesis have been determined and proven to be highly identical with those in the menaquinone biosynthesis. The biosynthesis of certain components of the multienzyme complex PS I (such as phylloquinone) in cyanobacteria and plants have been found to follow analogous routes, including corresponding enzymatic activities, reflecting the phylogenetic origin of PS I in photosynthetic microbes. About this Pathway: The enzymatic steps involved in the biosynthesis of phylloquinone in cyanobacteria and plants are almost identical to the biosynthetic route leading to the microbial complement menaquinone. The discernible step between phylloquinone and menaquinone biosynthesis is the prenylation of 1,4-dihydroxy-2-naphthoate (DHNA). The DHNA phytyltransferase catalyzes the attachment of a C-20 phytyl side chain leading to demethylphylloquinone [PMID 15686525], whereas microbial DHNA prenyltransferases attache a multiprenyl side chain, forming demethylmenaquinones. The length of the side chain varies among different species. It has been found that phylloquinone is not absolutely required for efficient electron transfer in PS I [PMID 10722690]. At least in Synechocystis sp. PCC 6803, benzoquinones such as plastoquinone-9, which usually act as secondary electron acceptors in PS II [PMID 11470786, 15681848], can efficiently replace phylloquinone in the A1-site of PS I as a one-electron cofactor. However, as shown in both Arabidopsis and Synechocystis sp. PCC 6803 mutants, the deficiency of phylloquinone causes distortions in the thylakoid structure of chloroplasts, decreases the content of PS I, and affects the functionality of PS II [PMID 15686525].

Reaction steps:
[geranylgeranyl diphosphate biosynthesis]
1. (2E,6E)-farnesyl diphosphate + 3-methylbut-3-en-1-yl diphosphate => geranylgeranyl diphosphate + diphosphate (EC 2.5.1.29; FARNESYLTRANSTRANSFERASE-RXN)
   enzyme: geranylgeranyl diphosphate synthase, encoded by SMIL_00021009, SMIL_00006505, SMIL_00019981, SMIL_00019869, SMIL_00019870, SMIL_00020371, SMIL_00020372, SMIL_00005164, SMIL_00021873, SMIL_00010132, SMIL_00021985, SMIL_00010060, SMIL_00014647, SMIL_00028562, SMIL_00002169
[phytyl diphosphate biosynthesis]
2. geranylgeranyl diphosphate + NADPH + H+ => dihydrogeranylgeranyl diphosphate + NADP+ (EC 1.3.1; RXN-7658)
   enzyme: geranylgeranyl diphosphate reductase, encoded by SMIL_00004973, SMIL_00001579, SMIL_00001580, SMIL_00016307
3. dihydrogeranylgeranyl diphosphate + NADPH + H+ => tetrahydrogeranylgeranyl diphosphate + NADP+ (EC 1.3.1; RXN-7659)
   enzyme: dihydrogeranylgeranyl diphosphate reductase, encoded by SMIL_00004973, SMIL_00001579, SMIL_00001580, SMIL_00016307
4. tetrahydrogeranylgeranyl diphosphate + NADPH + H+ => phytyl diphosphate + NADP+ (EC 1.3.1; RXN-7660)
   enzyme: tetrahydrogeranylgeranyl diphosphate reductase, encoded by SMIL_00004973, SMIL_00001579, SMIL_00001580, SMIL_00016307
[2-carboxy-1,4-naphthoquinol biosynthesis]
5. chorismate => isochorismate (EC 5.4.4.2; ISOCHORSYN-RXN)
   enzyme: isochorismate synthase, encoded by SMIL_00022858, SMIL_00022859
6. H+ + isochorismate + 2-oxoglutarate => (1R,2S,5S,6S)-2-succinyl-5-enolpyruvyl-6-hydroxycyclohex-3-ene-1-carboxylate + CO2 (EC 2.2.1.9; 2.5.1.64-RXN)
   enzyme: 2-succinyl-5-enolpyruvyl-6-hydroxy-3-cyclohexene-1-carboxylate synthase, encoded by SMIL_00003820
7. (1R,2S,5S,6S)-2-succinyl-5-enolpyruvyl-6-hydroxycyclohex-3-ene-1-carboxylate => (1R,6R)-6-hydroxy-2-succinylcyclohexa-2,4-diene-1-carboxylate + pyruvate (EC 4.2.99.20; RXN-9310)
   enzyme: (1R,6R)-2-succinyl-6-hydroxy-2,4-cyclohexadiene-1-carboxylate synthase, encoded by SMIL_00003820
8. (1R,6R)-6-hydroxy-2-succinylcyclohexa-2,4-diene-1-carboxylate => 2-succinylbenzoate + H2O (EC 4.2.1.113; O-SUCCINYLBENZOATE-COA-SYN-RXN)
   enzyme: o-succinylbenzoate synthase, encoded by SMIL_00003820
9. 2-succinylbenzoate + coenzyme A + ATP => 4-(2'-carboxyphenyl)-4-oxobutyryl-CoA + AMP + diphosphate (EC 6.2.1.26; O-SUCCINYLBENZOATE-COA-LIG-RXN)
   no enzyme is linked to this step in the database
10. H+ + 4-(2'-carboxyphenyl)-4-oxobutyryl-CoA => 1,4-dihydroxy-2-naphthoyl-CoA + H2O (EC 4.1.3.36; NAPHTHOATE-SYN-RXN)
   enzyme: 1,4-dihydroxy-2-naphthoyl-CoA synthase, encoded by SMIL_00005804, SMIL_00009634
11. 1,4-dihydroxy-2-naphthoyl-CoA + H2O => H+ + 1,4-dihydroxy-2-naphthoate + coenzyme A (EC 3.1.2.28; RXN-9311)
   enzyme: 1,4-dihydroxy-2-naphthoyl-CoA hydrolase, encoded by SMIL_00003820, SMIL_00006866, SMIL_00001134
[phylloquinol biosynthesis]
12. 1,4-dihydroxy-2-naphthoate + an oxidized electron carrier => 2-carboxy-1,4-naphthoquinone + a reduced two electron carrier (RXN-17066)
   no enzyme is linked to this step in the database
13. 2-carboxy-1,4-naphthoquinone + phytyl diphosphate + H+ => demethylphylloquinone + diphosphate + CO2 (EC 2.5.1.130; RXN-7568)
   enzyme: 1,4-dihydroxy-2-naphthoate phytyltransferase, encoded by SMIL_00024510
14. demethylphylloquinone + NADPH + H+ => demethylphylloquinol + NADP+ (EC 1.6.5.12; RXN-17007)
   enzyme: demethylphylloquinone dehydrogenase, encoded by SMIL_00007155, SMIL_00012775, SMIL_00001258
15. S-adenosyl-L-methionine + demethylphylloquinol => phylloquinol + S-adenosyl-L-homocysteine + H+ (EC 2.1.1.329; RXN-7569)
   enzyme: demethylphylloquinol methyltransferase, encoded by SMIL_00004212, SMIL_00010122

Genes (32): SMIL_00021009, SMIL_00006505, SMIL_00019981, SMIL_00019869, SMIL_00019870, SMIL_00020371, SMIL_00020372, SMIL_00005164, SMIL_00021873, SMIL_00010132, SMIL_00021985, SMIL_00010060, SMIL_00014647, SMIL_00028562, SMIL_00002169, SMIL_00004973, SMIL_00001579, SMIL_00001580, SMIL_00016307, SMIL_00022858, SMIL_00022859, SMIL_00003820, SMIL_00005804, SMIL_00009634, SMIL_00006866, SMIL_00001134, SMIL_00024510, SMIL_00007155, SMIL_00012775, SMIL_00001258, SMIL_00004212, SMIL_00010122
